Organism: Paenirhodobacter populi. Proteins placed by automatic annotation (unreviewed entries).

Sub-pathway: 5-aminolevulinate from glycine
Step 1 of 1: 5-aminolevulinate synthase (EC 2.3.1.37). Genes: hemA (D2T33_10230, A0A443JMH9)
  succinyl-CoA + glycine + H(+) = 5-aminolevulinate + CO2 + CoA [RHEA:12921]

Sub-pathway: coproporphyrinogen-III from 5-aminolevulinate
Step 1 of 4: porphobilinogen synthase (EC 4.2.1.24). Genes: hemB (D2T33_07700, A0A451GCK4)
  2 5-aminolevulinate = porphobilinogen + 2 H2O + H(+) [RHEA:24064]
Step 2 of 4: hydroxymethylbilane synthase (EC 2.5.1.61). Genes: hemC (D2T33_04760, A0A443J015)
  4 porphobilinogen + H2O = hydroxymethylbilane + 4 NH4(+) [RHEA:13185]
Step 4 of 4: uroporphyrinogen decarboxylase (EC 4.1.1.37). Genes: hemE (D2T33_04765, A0A443J016)
  uroporphyrinogen III + 4 H(+) = coproporphyrinogen III + 4 CO2 [RHEA:19865]

Sub-pathway: protoporphyrinogen-IX from coproporphyrinogen-III (AdoMet route)
Step 1 of 1: coproporphyrinogen dehydrogenase (EC 1.3.98.3). Genes: hemN (D2T33_04820, A0A443J028)
  coproporphyrinogen III + 2 S-adenosyl-L-methionine = protoporphyrinogen IX + 2 5'-deoxyadenosine + 2 L-methionine + 2 CO2 [RHEA:15425]

Sub-pathway: protoporphyrin-IX from protoporphyrinogen-IX
Step 1 of 1. Genes: D2T33_17690 (A0A443IMK6)
  protoporphyrinogen IX + 3 A = protoporphyrin IX + 3 AH2 [RHEA:62000]

Pathway: protoporphyrin-IX biosynthesis (porphyrin-containing compound metabolism) in Paenirhodobacter populi.
